Lipoprotein biosynthesis (signal peptide cleavage) in Aphanothece hegewaldii CCALA 016

Class: Protein modification. Proteins placed by automatic annotation (unreviewed entries).

Other members. Genes: lspA (C7H19_18035, A0A2T1LUB0)
